2786956.3 (emmamglass/ProbioticsAndWomensHealth): Starch and sucrose metabolism
Organism: Phocaeicola faecalis
12 reactions and 27 genes.
The model file names no subsystems; reactions are grouped by the subsystem or pathway that their identifiers have in BiGG, VMH, KEGG or MetaCyc, so a group may be only a fragment of its pathway.
Gene identifiers with a prefix, such as bdh:GV66_00745, appear to be sequence matches in KEGG and can belong to other species.

reaction | equation | compartment | EC | gene rule | PMID
D-Glucoside glucohydrolase | D-Glucoside + H2O <=> ROH + D-Glucose | cytosol | 3.2.1.21 | bdh:GV66_00745 or bfg:BF638R_0920 or salh:HMF8227_00894 or dori:FH5T_15670 or bcac:CGC64_08345 or noa:BKM31_32915 or bvu:BVU_0556 | -
Alpha,Alpha-Trehalase (Vacuolar) | TRHL + H2O <=> 2 D-Glucose | cytosol | 3.2.1.28 | nno:NONO_c48990 | -
Cellobiose Glucohydrolase | CELB + H2O <=> 2 beta-D-Glucose | cytosol | 3.2.1.21 | bdh:GV66_00745 or bfg:BF638R_0920 or salh:HMF8227_00894 or dori:FH5T_15670 or bcac:CGC64_08345 or noa:BKM31_32915 or bvu:BVU_0556 | -
1,4-alpha-D-Glucan:orthophosphate alpha-D-glucosyltransferase | Amylose + Glucose-1-phosphate <=> Starch + Phosphate | cytosol | 2.4.1.1 | bvu:BVU_3034 or ttz:FHG85_03040 or let:O77CONTIG1_04657 or bdo:EL88_10650 or bvu:BVU_1387 | -
R06088 | H2O + Sucrose <=> FRUCTOSE + ALPHA-D-GLUCOSE | cytosol | 3.2.1.20, 3.2.1.26, 3.2.1.48 | gsr:GS3922_12440 or pseg:D3H65_02715 or rbar:AWN76_004235 or arb:A9P82_00655 | -
maltose glucohydrolase | Maltose + H2O <=> 2 ALPHA-D-GLUCOSE | cytosol | 3.2.1.20 | gsr:GS3922_12440 or pseg:D3H65_02715 or rbar:AWN76_004235 or arb:A9P82_00655 | -
Maltose:phosphate 1-beta-D-glucosyltransferase | beta-D-Glucose 1-phosphate + ALPHA-D-GLUCOSE => Phosphate + Maltose | cytosol | 2.4.1.8 | cac:CA_C2685 | -
Hexokinase | ATP + FRUCTOSE <=> ADP + H+ + 6-O-phosphonato-beta-D-fructofuranose | cytosol | 2.7.1.1, 2.7.1.4 | bme:BMEI1779 or bdh:GV66_08625 | -
Udp-Glucuronate Decarboxylase | H+ + UDPglucuronate => UDP-xylose + CO2 | cytosol | 4.1.1.35 | bvu:BVU_3987 | -
Ctp:Alpha-D-Glucose-1-Phosphate Cytidylyltransferase | CTP + Glucose-1-phosphate <=> CDP-glucose + PPi | cytosol | 2.7.7.33 | afi:Acife_1177 | -
UDP glucuronic epimerase | UDPglucuronate <=> UDPgalacturonate | cytosol | 5.1.3.6 | bfr:BF3440 or deo:CAY53_10930 | -
beta-D-Glucose 1-phosphate 1,6-phosphomutase | beta-D-Glucose 1-phosphate <=> beta-D-Glucose 6-phosphate | cytosol | 5.4.2.6 | ccun:CCUN_1688 or dys:G7050_16085 or bdo:EL88_07010 | -